Fatty acid biosynthesis in Paenibacillus glucanolyticus

Class: Lipid metabolism. Proteins placed by automatic annotation (unreviewed entries).

Member: enoyl-[acyl-carrier-protein] reductase (NADH) (EC 1.3.1.9); trans-2-enoyl-CoA reductase (NAD(+)) (EC 1.3.1.44). Genes: fabV (AWU65_30450, A0A163FGZ6)
  a 2,3-saturated acyl-[ACP] + NAD(+) = a (2E)-enoyl-[ACP] + NADH + H(+) [RHEA:10240]
  a 2,3-saturated acyl-CoA + NAD(+) = a (2E)-enoyl-CoA + NADH + H(+) [RHEA:18177]
Member: beta-ketoacyl-[acyl-carrier-protein] synthase III (EC 2.3.1.180); branched-chain beta-ketoacyl-[acyl-carrier-protein] synthase (EC 2.3.1.300). Genes: fabH (AWU65_27295, A0A163EGB1), fabH (AWU65_14095, A0A163K3U3)
  malonyl-[ACP] + acetyl-CoA + H(+) = 3-oxobutanoyl-[ACP] + CO2 + CoA [RHEA:12080]
  2-methylpropanoyl-CoA + malonyl-[ACP] + H(+) = 4-methyl-3-oxopentanoyl-[ACP] + CO2 + CoA [RHEA:42268]
  3-methylbutanoyl-CoA + malonyl-[ACP] + H(+) = 5-methyl-3-oxohexanoyl-[ACP] + CO2 + CoA [RHEA:42272]
  (2S)-2-methylbutanoyl-CoA + malonyl-[ACP] + H(+) = (4S)-4-methyl-3-oxohexanoyl-[ACP] + CO2 + CoA [RHEA:42276]
Member: 3-oxoacyl-[acyl-carrier-protein] reductase (EC 1.1.1.100). Genes: AWU65_27285 (A0A163EG50)
  a (3R)-hydroxyacyl-[ACP] + NADP(+) = a 3-oxoacyl-[ACP] + NADPH + H(+) [RHEA:17397]
Member: beta-ketoacyl-[acyl-carrier-protein] synthase I (EC 2.3.1.41); beta-ketoacyl-[acyl-carrier-protein] synthase II (EC 2.3.1.179). Genes: AWU65_27275 (A0A163EG11), AWU65_12030 (A0A163JHU1)
  a fatty acyl-[ACP] + malonyl-[ACP] + H(+) = a 3-oxoacyl-[ACP] + holo-[ACP] + CO2 [RHEA:22836]
  (9Z)-hexadecenoyl-[ACP] + malonyl-[ACP] + H(+) = 3-oxo-(11Z)-octadecenoyl-[ACP] + holo-[ACP] + CO2 [RHEA:55040]
Other members. Genes: acpP (AWU65_27280, A0A163EG35), AWU65_19695 (A0A163LC66)
